Organism: Lactuca sativa
Source: MapMan bin assignment (PLAZA 5.0)

Genes assigned to this bin (1):
- Lsat_1_v5_gn_8_105740

MapMan bin: Cell cycle organisation > organelle division > plastid division > peptidoglycan system > UDP-N-acetylmuramic acid pentapeptide formation > D-alanine:D-alanine ligase (DDL)
Identifier: 13.6.1.8.2.5
Parent bin: Cell cycle organisation > organelle division > plastid division > peptidoglycan system > UDP-N-acetylmuramic acid pentapeptide formation
